Others in Advenella mimigardefordensis DPN7
Subsystem of AGORA2 Advenella mimigardefordensis DPN7, a genome-scale metabolic model of Advenella mimigardefordensis DPN7, version 2.01. It holds 4 reactions and 8 genes.

1. Malonate decarboxylase (MALDC), EC 4.1.1.89
   Malonate + proton => Acetate + Carbon dioxide  (cytosol)
   Genes: unknown genes and MIM_RS04130 and MIM_RS04140 and MIM_RS04135 and MIM_RS04125

2. NADPH protein-disulfide oxidoreductase (PRODTHLOX)
   Nicotinamide adenine dinucleotide phosphate + Protein dithiol <=> proton + Nicotinamide adenine dinucleotide phosphate - reduced + Protein disulfide  (cytosol)
   Genes: MIM_RS20555

3. Tricarballylate oxidase (TCBO)
   Ubiquinone-8 + Tricarballylate => cis-Aconitate + Ubiquinol-8  (cytosol)
   Genes: MIM_RS06220 and MIM_RS06225

4. Peptide-methionine thioredoxin-disulfide S-oxidoreductase (TRDOXOX)
   Water + Peptide-L-methionine + Oxidized thioredoxin <=> Peptide-L-methionine (R)-S-oxide + Reduced thioredoxin  (cytosol)
   Genes: MIM_RS12725

Genes: MIM_RS04130, MIM_RS04140, MIM_RS04135, MIM_RS04125, MIM_RS20555, MIM_RS06220, MIM_RS06225, MIM_RS12725